Pathway: Insulin signaling pathway - Phyllostomus hastatus (greater spear-nosed bat)
KEGG pathway phas04910
Organism: Phyllostomus hastatus (greater spear-nosed bat) (Eukaryotes > Animals > Mammals > Chiroptera)
Derived from the reference map by orthology, which does not show that the pathway is active here.
Class: Organismal Systems > Endocrine system

Insulin binding to its receptor results in the tyrosine phosphorylation of insulin receptor substrates (IRS) by the insulin receptor tyrosine kinase (INSR). This allows association of IRSs with the regulatory subunit of phosphoinositide 3-kinase (PI3K). PI3K activates 3-phosphoinositide-dependent protein kinase 1 (PDK1), which activates Akt, a serine kinase. Akt in turn deactivates glycogen synthase kinase 3 (GSK-3), leading to activation of glycogen synthase (GYS) and thus glycogen synthesis. Activation of Akt also results in the translocation of GLUT4 vesicles from their intracellular pool to the plasma membrane, where they allow uptake of glucose into the cell. Akt also leads to mTOR-mediated activation of protein synthesis by eIF4 and p70S6K. The translocation of GLUT4 protein is also elicited through the CAP/Cbl/TC10 pathway, once Cbl is phosphorylated by INSR. Other signal transduction proteins interact with IRS including GRB2. GRB2 is part of the cascade including SOS, RAS, RAF and MEK that leads to activation of mitogen-activated protein kinase (MAPK) and mitogenic responses in the form of gene transcription. SHC is another substrate of INSR. When tyrosine phosphorylated, SHC associates with GRB2 and can thus activate the RAS/MAPK pathway independently of IRS-1.

Interactions and regulation (reference wiring, genes placed by orthology):
  Key: -> activation, -| inhibition, => induced expression, =| repressed expression, --- binding, -+- dissociation, ..> indirect effect, -/- lost interaction, ... state change.
  SORBS1 --- FLOT1/FLOT2
  RAPGEF1 --- CBL/CBLB
  RAPGEF1 -> RHOQ
  CRKL/CRK -> RHOQ
  EXOC7 --- RHOQ
  EXOC7 ..> SLC2A4
  SLC2A4 is linked to D-Glucose (relation type not given)
  TRIP10 --- RHOQ
  TRIP10 ..> SLC2A4
  SOCS1 group (SOCS1, SOCS2, SOCS3, SOCS4) -| INSR (dephosphorylation)
  INSR -> SH2B2; CBL/CBLB; SHC1 group (SHC1, SHC2, SHC3, SHC4); IRS1/IRS2/IRS4 (phosphorylation)
  SH2B2 -> CBL/CBLB (inhibition)
  IRS1/IRS2/IRS4 -> GRB2; PIK3CA group (PIK3CA, PIK3CB, PIK3CD, PIK3R1, PIK3R2, 123832298 [PIK3R1_2_3])
  PIK3CA group -> PRKCZ/PRKCI; PDPK1; the complex of RPTOR + MTOR via Phosphatidylinositol-3,4,5-trisphosphate
  PRKCZ/PRKCI -> SLC2A4 (indirect effect)
  PRKCZ/PRKCI ..> SREBF1
  SREBF1 -> ACACA/ACACB; FASN; PKLR; HK3 group (HK3, HK2, HK1, HKDC1, GCK) (indirect effect)
  PDPK1 -> AKT1/AKT2/AKT3; RPS6KB1/RPS6KB2 (phosphorylation)
  PDPK1 -> PRKCZ/PRKCI (phosphorylation)
  AKT1/AKT2/AKT3 -> PDE3B; the complex of RPTOR + MTOR (phosphorylation)
  AKT1/AKT2/AKT3 -| FOXO1; GSK3B; BAD; TSC2 (phosphorylation)
  AKT1/AKT2/AKT3 ..> PPP1CC group (PPP1CC, PPP1CB, PPP1CA, PPP1R3B, PPP1R3D, PPP1R3E, PPP1R3A, PPP1R3C, PPP1R3F); SLC2A4
  GSK3B -| GYS2/GYS1 (phosphorylation)
  GYS2/GYS1 -> Starch
  FOXO1 -+- PPARGC1A
  FOXO1 => G6PC3/G6PC1/G6PC2; FBP1/FBP2; PCK1/PCK2
  PPP1CC group -| PHKG1 group (PHKG1, CALM1, CALML4, CALM2, CALM3, CALML3, CALML6, PHKB, PHKA1, PHKA2, 123825658 [PHKG], 123821009 [CALM], 123831240 [CALM]) (dephosphorylation)
  PPP1CC group -> GYS2/GYS1 (dephosphorylation)
  PHKG1 group -> PYGL/PYGM (phosphorylation)
  PYGL/PYGM -| Starch
  PDE3B -| 3',5'-Cyclic AMP
  3',5'-Cyclic AMP -> PRKACB group (PRKACB, PRKACA, PRKAR1B, PRKAR2B, PRKAR1A, PRKAR2A)
  PRKACB group -> LIPE (phosphorylation)
  the complex of RPTOR + MTOR -> RPS6KB1/RPS6KB2 (phosphorylation)
  the complex of RPTOR + MTOR -| EIF4EBP1 (phosphorylation)
  EIF4EBP1 -| EIF4E group (EIF4E, EIF4E1B, EIF4E2, 123812804 [EIF4E])
  RPS6KB1/RPS6KB2 -> RPS6 group (RPS6, 123805431 [RP-S6e], 123808751 [RP-S6e], 123820789 [RP-S6e], 123828526 [RP-S6e], 123829778 [RP-S6e])
  GRB2 -> SOS2/SOS1
  SOS2/SOS1 -> HRAS/KRAS/NRAS
  HRAS/KRAS/NRAS -> BRAF/RAF1/ARAF
  BRAF/RAF1/ARAF -> MAP2K1/MAP2K2 (phosphorylation)
  MAP2K1/MAP2K2 -> MAPK1/MAPK3 (phosphorylation)
  MAPK1/MAPK3 -> MKNK2/MKNK1; ELK1 (phosphorylation)
  MKNK2/MKNK1 -> EIF4E group (phosphorylation)
  SHC1 group -> GRB2
  PTPN1 -| INSR; IRS1/IRS2/IRS4 (dephosphorylation)
  INPPL1 -| Phosphatidylinositol-3,4,5-trisphosphate
  INPP5A -| Phosphatidylinositol-3,4,5-trisphosphate
  PRKAA1 group (PRKAA1, PRKAA2, PRKAB2, PRKAB1, PRKAG1, PRKAG2, PRKAG3) -| ACACA/ACACB (phosphorylation)
  INS -> INSR
  MAPK10/MAPK9/MAPK8 -| IRS1/IRS2/IRS4 (phosphorylation)
  IKBKB -| IRS1/IRS2/IRS4 (phosphorylation)
  PTPRF -| INSR; IRS1/IRS2/IRS4 (dephosphorylation)
  PTPRF ..> SHC1 group
  the complex of TSC2 + TSC1 -| RHEB
  RHEB -> the complex of RPTOR + MTOR

Genes:
  PRKAB2 (123804388): 5'-AMP-activated protein kinase subunit beta-2 isoform X1 [K07199]
  NRAS (123804414): GTPase NRas [K07828]
  PKLR (123804602): pyruvate kinase PKLR [K12406; EC 2.7.1.40]
  SHC1 (123804815): SHC-transforming protein 1 isoform X1 [K06279]
  IRS4 (123805137): insulin receptor substrate 4 [K17446]
  123805431: small subunit ribosomal protein S6e [K02991]
  INPPL1 (123805434): phosphatidylinositol 3,4,5-trisphosphate 5-phosphatase 2 isoform X1 [K15909; EC 3.1.3.86]
  PHKB (123805860): phosphorylase b kinase regulatory subunit beta isoform X1 [K07190]
  SH2B2 (123806264): SH2B adapter protein 2 [K07193]
  PHKG1 (123806334): phosphorylase b kinase gamma catalytic chain, skeletal muscle/heart isoform [K00871; EC 2.7.11.19]
  SOCS1 (123806422): suppressor of cytokine signaling 1 [K04694]
  MAPK1 (123806569): mitogen-activated protein kinase 1 [K04371; EC 2.7.11.24]
  CRKL (123806597): crk-like protein isoform X1 [K04438]
  EIF4E (123806860): eukaryotic translation initiation factor 4E [K03259]
  MAPK10 (123806902): mitogen-activated protein kinase 10 isoform X1 [K04440; EC 2.7.11.24]
  PDPK1 (123807097): 3-phosphoinositide-dependent protein kinase 1 [K06276; EC 2.7.11.1]
  MAPK9 (123807193): mitogen-activated protein kinase 9 isoform X1 [K04440; EC 2.7.11.24]
  TSC2 (123807207): tuberin isoform X1 [K07207]
  HRAS (123807317): GTPase HRas isoform X1 [K02833]
  INS (123807354): insulin isoform X1 [K04526]
  IRS2 (123807405): insulin receptor substrate 2 isoform X1 [K07187]
  IKBKB (123807522): inhibitor of nuclear factor kappa-B kinase subunit beta isoform X1 [K07209; EC 2.7.11.10]
  PPP1R3B (123807527): protein phosphatase 1 regulatory subunit 3B isoform X1 [K07189]
  EIF4EBP1 (123807542): eukaryotic translation initiation factor 4E-binding protein 1 [K07205]
  SOS2 (123807983): son of sevenless homolog 2 isoform X1 [K03099]
  CALM1 (123808002): calmodulin-1 [K02183]
  CALML4 (123808036): calmodulin-like protein 4 isoform X1 [K02183]
  MAP2K1 (123808110): dual specificity mitogen-activated protein kinase kinase 1 isoform X1 [K04368; EC 2.7.12.2]
  PYGL (123808196): glycogen phosphorylase, liver form [K00688; EC 2.4.1.1]
  AKT1 (123808608): RAC-alpha serine/threonine-protein kinase [K04456; EC 2.7.11.1]
  SHC4 (123808639): SHC-transforming protein 4 [K17449]
  123808751: small subunit ribosomal protein S6e [K02991]
  SOCS4 (123808769): suppressor of cytokine signaling 4 [K04697]
  SREBF1 (123809238): sterol regulatory element-binding protein 1 isoform X1 [K07197]
  SLC2A4 (123809243): solute carrier family 2, facilitated glucose transporter member 4 [K07191]
  PRKAR1B (123809594): cAMP-dependent protein kinase type I-beta regulatory subunit isoform X1 [K04739]
  PDE3B (123810006): cGMP-inhibited 3',5'-cyclic phosphodiesterase B [K13296; EC 3.1.4.17]
  HK3 (123810029): hexokinase-3 [K00844; EC 2.7.1.1]
  FLOT1 (123810476): flotillin-1 isoform X1 [K07192]
  SOS1 (123811120): son of sevenless homolog 1 isoform X1 [K03099]
  INSR (123811181): insulin receptor isoform X1 [K04527; EC 2.7.10.1]
  HK2 (123811416): LOW QUALITY PROTEIN: hexokinase-2 [K00844; EC 2.7.1.1]
  GCK (123811692): hexokinase-4 [K12407; EC 2.7.1.2]
  CALM2 (123811737): calmodulin-2 [K02183]
  PRKAR2B (123811943): cAMP-dependent protein kinase type II-beta regulatory subunit [K04739]
  RHOQ (123812029): rho-related GTP-binding protein RhoQ isoform X1 [K07194]
  KRAS (123812406): GTPase KRas isoform X1 [K07827]
  GYS2 (123812688): glycogen [starch] synthase, liver [K00693; EC 2.4.1.11]
  123812804: translation initiation factor 4E [K03259]
  EIF4E1B (123813039): eukaryotic translation initiation factor 4E type 1B [K03259]
  PRKAG1 (123813127): 5'-AMP-activated protein kinase subunit gamma-1 isoform X1 [K07200]
  SOCS2 (123813545): suppressor of cytokine signaling 2 [K04695]
  MAP2K2 (123813640): dual specificity mitogen-activated protein kinase kinase 2 [K04369; EC 2.7.12.2]
  TRIP10 (123813811): cdc42-interacting protein 4 isoform X1 [K07196]
  SHC2 (123813838): SHC-transforming protein 2 [K17447]
  MKNK2 (123813990): MAP kinase-interacting serine/threonine-protein kinase 2 [K04372; EC 2.7.11.1]
  RAF1 (123814364): RAF proto-oncogene serine/threonine-protein kinase isoform X1 [K04366; EC 2.7.11.1]
  PPP1R3D (123814748): protein phosphatase 1 regulatory subunit 3D [K07189]
  PTPN1 (123814833): tyrosine-protein phosphatase non-receptor type 1 [K05696; EC 3.1.3.48]
  PCK1 (123815008): phosphoenolpyruvate carboxykinase, cytosolic [GTP] [K01596; EC 4.1.1.32]
  SHC3 (123815569): SHC-transforming protein 3 isoform X1 [K17448]
  PPARGC1A (123815639): peroxisome proliferator-activated receptor gamma coactivator 1-alpha isoform X1 [K07202]
  PRKACB (123816440): cAMP-dependent protein kinase catalytic subunit beta isoform X1 [K04345; EC 2.7.11.11]
  ACACA (123816701): acetyl-CoA carboxylase 1 isoform X1 [K11262; EC 6.4.1.2, 6.3.4.14, 2.1.3.15]
  FASN (123816716): fatty acid synthase [K00665; EC 2.3.1.85]
  SOCS3 (123816752): suppressor of cytokine signaling 3 [K04696]
  RPTOR (123816937): regulatory-associated protein of mTOR [K07204]
  EXOC7 (123816981): exocyst complex component 7 isoform X1 [K07195]
  FLOT2 (123817045): flotillin-2 isoform X1 [K07192]
  PRKAR1A (123817105): cAMP-dependent protein kinase type I-alpha regulatory subunit [K04739]
  G6PC3 (123817295): glucose-6-phosphatase 3 isoform X1 [K01084; EC 3.1.3.9]
  CRK (123817321): adapter molecule crk isoform X1 [K04438]
  GRB2 (123817350): growth factor receptor-bound protein 2 [K04364]
  G6PC1 (123817418): glucose-6-phosphatase catalytic subunit 1 [K01084; EC 3.1.3.9]
  RPS6KB1 (123817599): ribosomal protein S6 kinase beta-1 isoform X1 [K04688; EC 2.7.11.1]
  PRKAG2 (123817947): 5'-AMP-activated protein kinase subunit gamma-2 isoform X1 [K07200]
  RHEB (123818003): GTP-binding protein Rheb [K07208]
  LIPE (123818235): hormone-sensitive lipase isoform X1 [K07188; EC 3.1.1.79]
  CBL (123818694): E3 ubiquitin-protein ligase CBL [K04707; EC 2.3.2.27]
  FOXO1 (123818794): forkhead box protein O1 [K07201]
  PHKA1 (123819032): phosphorylase b kinase regulatory subunit alpha, skeletal muscle isoform isoform X1 [K07190]
  FBP1 (123819456): fructose-1,6-bisphosphatase 1 [K03841; EC 3.1.3.11]
  FBP2 (123819464): fructose-1,6-bisphosphatase isozyme 2 isoform X1 [K03841; EC 3.1.3.11]
  RPS6 (123819683): 40S ribosomal protein S6 [K02991]
  PPP1R3E (123820438): protein phosphatase 1 regulatory subunit 3E [K07189]
  PCK2 (123820444): phosphoenolpyruvate carboxykinase [GTP], mitochondrial [K01596; EC 4.1.1.32]
  123820789: small subunit ribosomal protein S6e [K02991]
  PRKAB1 (123820791): 5'-AMP-activated protein kinase subunit beta-1 [K07199]
  MAPK8 (123820887): mitogen-activated protein kinase 8 isoform X1 [K04440; EC 2.7.11.24]
  HK1 (123820909): hexokinase-1 [K00844; EC 2.7.1.1]
  HKDC1 (123820910): hexokinase HKDC1 [K00844; EC 2.7.1.1]
  123821009: calmodulin-1-like [K02183]
  PPP1CC (123821109): serine/threonine-protein phosphatase PP1-gamma catalytic subunit [K06269; EC 3.1.3.16]
  G6PC2 (123821322): glucose-6-phosphatase 2 [K01084; EC 3.1.3.9]
  ACACB (123822289): acetyl-CoA carboxylase 2 isoform X1 [K01946; EC 6.4.1.2, 6.3.4.14, 2.1.3.15]
  PPP1CB (123822478): serine/threonine-protein phosphatase PP1-beta catalytic subunit [K06269; EC 3.1.3.16]
  CALM3 (123823025): calmodulin-3 [K02183]
  EIF4E2 (123823219): eukaryotic translation initiation factor 4E type 2 isoform X1 [K03259]
  TSC1 (123823356): hamartin isoform X1 [K07206]
  RAPGEF1 (123823357): rap guanine nucleotide exchange factor 1 isoform X1 [K06277]
  AKT2 (123823743): RAC-beta serine/threonine-protein kinase [K04456; EC 2.7.11.1]
  PIK3R1 (123824527): phosphatidylinositol 3-kinase regulatory subunit alpha isoform X1 [K02649]
  PRKAA1 (123824594): 5'-AMP-activated protein kinase catalytic subunit alpha-1 isoform X1 [K07198; EC 2.7.11.31]
  PPP1R3A (123824637): protein phosphatase 1 regulatory subunit 3A isoform X1 [K07189]
  MAPK3 (123825523): mitogen-activated protein kinase 3 [K04371; EC 2.7.11.24]
  123825658: phosphorylase b kinase gamma catalytic chain, liver/testis isoform isoform X1 [K00871; EC 2.7.11.19]
  PIK3CA (123826750): phosphatidylinositol 4,5-bisphosphate 3-kinase catalytic subunit alpha isoform [K00922; EC 2.7.1.153]
  CBLB (123827009): E3 ubiquitin-protein ligase CBL-B isoform X1 [K22517; EC 2.3.2.27]
  PRKCI (123827105): protein kinase C iota type [K06069; EC 2.7.11.13]
  GSK3B (123827255): glycogen synthase kinase-3 beta isoform X1 [K03083; EC 2.7.11.26]
  PRKACA (123828245): cAMP-dependent protein kinase catalytic subunit alpha [K04345; EC 2.7.11.11]
  PIK3R2 (123828291): phosphatidylinositol 3-kinase regulatory subunit beta [K02649]
  123828526: small subunit ribosomal protein S6e [K02991]
  IRS1 (123828676): insulin receptor substrate 1 [K16172]
  INPP5A (123828723): inositol polyphosphate-5-phosphatase A isoform X1 [K01106; EC 3.1.3.56]
  SORBS1 (123828731): sorbin and SH3 domain-containing protein 1 isoform X1 [K06086]
  PPP1R3C (123828951): protein phosphatase 1 regulatory subunit 3C [K07189]
  PYGM (123829276): glycogen phosphorylase, muscle form [K00688; EC 2.4.1.1]
  RPS6KB2 (123829298): ribosomal protein S6 kinase beta-2 isoform X1 [K04688; EC 2.7.11.1]
  BAD (123829336): bcl2-associated agonist of cell death [K02158]
  PRKAG3 (123829421): 5'-AMP-activated protein kinase subunit gamma-3 [K07200]
  PPP1CA (123829523): serine/threonine-protein phosphatase PP1-alpha catalytic subunit [K06269; EC 3.1.3.16]
  BRAF (123829653): serine/threonine-protein kinase B-raf isoform X1 [K04365; EC 2.7.11.1]
  123829778: small subunit ribosomal protein S6e [K02991]
  PHKA2 (123829874): phosphorylase b kinase regulatory subunit alpha, liver isoform isoform X1 [K07190]
  GYS1 (123830251): glycogen [starch] synthase, muscle [K00693; EC 2.4.1.11]
  PRKAA2 (123830412): 5'-AMP-activated protein kinase catalytic subunit alpha-2 isoform X1 [K07198; EC 2.7.11.31]
  PIK3CB (123830565): phosphatidylinositol 4,5-bisphosphate 3-kinase catalytic subunit beta isoform isoform X1 [K00922; EC 2.7.1.153]
  PRKAR2A (123830664): cAMP-dependent protein kinase type II-alpha regulatory subunit [K04739]
  CALML3 (123831226): calmodulin-like protein 3 [K02183]
  123831240: calmodulin-like [K02183]
  MTOR (123831556): serine/threonine-protein kinase mTOR [K07203; EC 2.7.11.1]
  CALML6 (123831845): calmodulin-like protein 6 isoform X1 [K02183]
  PIK3CD (123831922): phosphatidylinositol 4,5-bisphosphate 3-kinase catalytic subunit delta isoform isoform X1 [K00922; EC 2.7.1.153]
  PRKCZ (123831995): protein kinase C zeta type isoform X1 [K18952; EC 2.7.11.13]
  MKNK1 (123832050): MAP kinase-interacting serine/threonine-protein kinase 1 isoform X1 [K04372; EC 2.7.11.1]
  PTPRF (123832233): receptor-type tyrosine-protein phosphatase F isoform X1 [K05695; EC 3.1.3.48]
  AKT3 (123832297): RAC-gamma serine/threonine-protein kinase [K04456; EC 2.7.11.1]
  123832298: phosphatidylinositol 3-kinase regulatory subunit gamma isoform X1 [K02649]
  ARAF (123832643): serine/threonine-protein kinase A-Raf isoform X1 [K08845; EC 2.7.11.1]
  ELK1 (123832645): ETS domain-containing protein Elk-1 [K04375]
  PPP1R3F (123832822): protein phosphatase 1 regulatory subunit 3F isoform X1 [K17453]

Compounds on the reference map, across all species:
D-Glucose; Starch; 3',5'-Cyclic AMP; Phosphatidylinositol-3,4,5-trisphosphate

Related pathways:
  Glycolysis / Gluconeogenesis; Fatty acid biosynthesis; Starch and sucrose metabolism; MAPK signaling pathway; Phosphatidylinositol signaling system; Apoptosis
